Pathway: Homologous recombination - Desulfosarcina widdelii
KEGG pathway dwd03440
Organism: Desulfosarcina widdelii (Prokaryotes > Bacteria > Thermodesulfobacteriota > Desulfosarcina)
Projected from a reference pathway through KEGG orthologs, so not all of it need apply to this organism.
Class: Genetic Information Processing > Replication and repair

Homologous recombination (HR) is essential for the accurate repair of DNA double-strand breaks (DSBs), potentially lethal lesions. HR takes place in the late S-G2 phase of the cell cycle and involves the generation of a single-stranded region of DNA, followed by strand invasion, formation of a Holliday junction, DNA synthesis using the intact strand as a template, branch migration and resolution. It is investigated that RecA/Rad51 family proteins play a central role. The breast cancer susceptibility protein Brca2 and the RecQ helicase BLM (Bloom syndrome mutated) are tumor suppressors that maintain genome integrity, at least in part, through HR.

[Genes]
- recJ (DSCW_12120): single-stranded-DNA-specific exonuclease RecJ [K07462; EC 3.1.-.-]
- DSCW_00940: hypothetical protein [K03111]
- DSCW_36430: hypothetical protein [K03111]
- DSCW_42820: hypothetical protein [K03111]
- DSCW_49010: hypothetical protein [K03111]
- recO (DSCW_17170): DNA repair protein RecO [K03584]
- recR (DSCW_65770): recombination protein RecR [K06187]
- recA (DSCW_12570): protein RecA [K03553]
- polA (DSCW_45400): DNA polymerase [K02335; EC 2.7.7.7]
- ruvA (DSCW_66010): Holliday junction ATP-dependent DNA helicase RuvA [K03550]
- ruvB (DSCW_66020): Holliday junction ATP-dependent DNA helicase RuvB [K03551; EC 5.6.2.4]
- ruvC (DSCW_66000): crossover junction endodeoxyribonuclease RuvC [K01159; EC 3.1.21.10]
- DSCW_07790: hypothetical protein [K03582; EC 3.1.11.5]
- DSCW_07780: hypothetical protein [K03583; EC 3.1.11.5]
- DSCW_07800: hypothetical protein [K03581; EC 3.1.11.5]
- DSCW_33220: hypothetical protein [K03581; EC 3.1.11.5]
- recD2 (DSCW_61870): ATP-dependent RecD-like DNA helicase [K03581; EC 3.1.11.5]
- dnaE (DSCW_12340): DNA-directed DNA polymerase [K02337; EC 2.7.7.7]
- dnaN (DSCW_41810): DNA polymerase III subunit beta [K02338; EC 2.7.7.7]
- dnaX (DSCW_65750): DNA polymerase III subunit gamma/tau [K02343; EC 2.7.7.7]
- DSCW_02040: hypothetical protein [K02340; EC 2.7.7.7]
- DSCW_63400: DNA polymerase III subunit delta' [K02341; EC 2.7.7.7]
- DSCW_09850: DNA polymerase III subunit epsilon [K02342; EC 2.7.7.7]
- DSCW_33710: DNA polymerase III subunit epsilon [K02342; EC 2.7.7.7]
- priA (DSCW_28780): primosomal protein N' [K04066; EC 5.6.2.4]
